Araip.4KW8X targets
Arachis ipaensis, PlantRegMap

Method: promoter scan with the factor's binding motif, no further support

Genes with the motif in their promoter (146):
Araip.06YPZ, Araip.07HKJ, Araip.09JTF, Araip.0G6A0, Araip.0Y08C, Araip.13PT0, Araip.15RTX, Araip.16ZD0, Araip.187W4, Araip.196MA, Araip.1H85T, Araip.1S3GQ, Araip.20ER8, Araip.22MP2, Araip.25BE9, Araip.275XA, Araip.2H669, Araip.3P6N0, Araip.3VQ60, Araip.3Y4ST, Araip.42ZS4, Araip.4CW2G, Araip.4PU4E, Araip.4VQ8R, Araip.577KG,
Araip.62X8T, Araip.66CKF, Araip.6SW19, Araip.735YD, Araip.76TLF, Araip.78H4F, Araip.7K2Y6, Araip.86VQJ, Araip.8DK4U, Araip.9Q499, Araip.9S9ZN, Araip.A0KXQ, Araip.A8W1K, Araip.AAM5W, Araip.AN17S, Araip.B2NBM, Araip.BD894, Araip.BTU3C, Araip.C36K1, Araip.CE2A3, Araip.CN2DB, Araip.CWT75, Araip.DB812, Araip.DP29Z, Araip.E99Y9,
Araip.E9VAY, Araip.ECK9I, Araip.EJZ0Z, Araip.FL0S8, Araip.FSP6P, Araip.FW1RB, Araip.G9TAD, Araip.GDN9P, Araip.H2K5V, Araip.H4LBE, Araip.H51XA, Araip.HD55C, Araip.HIG4P, Araip.HYG7Z, Araip.I51KZ, Araip.I745R, Araip.IID88, Araip.IKJ6N, Araip.IU11P, Araip.IY8RW, Araip.J209A, Araip.J3PD0, Araip.J3PKV, Araip.J5Q9F, Araip.J8KQN,
Araip.JL7Z8, Araip.JNA2K, Araip.JY8IW, Araip.K99Z5, Araip.KM10P, Araip.KM1KQ, Araip.KSK44, Araip.KU50L, Araip.KY3KX, Araip.L50EF, Araip.L5YIB, Araip.L6MXV, Araip.L7DK0, Araip.LIT8I, Araip.LQ4DZ, Araip.LU892, Araip.LXC6U, Araip.MJT6H, Araip.MTD6G, Araip.MUL99, Araip.N3BQC, Araip.N6ASA, Araip.N7N6Z, Araip.N8JFJ, Araip.NH2EH,
Araip.NM140, Araip.NX28V, Araip.P1LH9, Araip.P8LNH, Araip.PIW91, Araip.Q04NU, Araip.Q0TDL, Araip.QN614, Araip.QWX6D, Araip.R274Q, Araip.R2LWW, Araip.R2Q4H, Araip.R4IFK, Araip.R4W84, Araip.R5EBU, Araip.RD8PI, Araip.RQ7L5, Araip.RTK8G, Araip.S59M3, Araip.S7AG2, Araip.S85MS, Araip.SS53P, Araip.T5SL7, Araip.T8893, Araip.T9CIX,
Araip.TF8MK, Araip.TL0B5, Araip.TS7A5, Araip.U0RGK, Araip.UH3PF, Araip.VL48N, Araip.W08D5, Araip.W2CG9, Araip.WL13N, Araip.WU4P5, Araip.WVI7F, Araip.WY33Y, Araip.XV64Q, Araip.Y0VXW, Araip.Y5Y6Y, Araip.YC14V, Araip.YFN5K, Araip.Z2IAU, Araip.Z7Z33, Araip.ZRL1S, Araip.ZUY8H
